Purine biosynthesis in Runella slithyformis DSM 19594

Genome GCF_000218895.1 (Bacteroidota); 17 of 20 orthologous groups present.

- PurF, Glutamine phosphoribosylpyrophosphate amidotransferase (COG0034; EC 2.4.2.14): RUNSL_RS11545 (WP_013928063.1, 635 aa)
- PurD, Phosphoribosylamine-glycine ligase (COG0151; EC 6.3.4.13): RUNSL_RS14970 (WP_013928739.1, 429 aa)
- PurN, Folate-dependent phosphoribosylglycinamide formyltransferase (COG0299; EC 2.1.2.2): RUNSL_RS11510 (WP_013928056.1, 193 aa)
- PurU, Formyltetrahydrofolate hydrolase (COG0788; EC 3.5.1.10): RUNSL_RS08365 (WP_013927441.1, 275 aa)
- PurL1, Phosphoribosylformylglycinamidine (FGAM) synthase, synthetase domain (COG0046; EC 6.3.5.3): RUNSL_RS21540 (WP_013930012.1, 755 aa)
- PurL2, Phosphoribosylformylglycinamidine (FGAM) synthase, glutamine amidotransferase domain (COG0047; EC 6.3.5.3): RUNSL_RS03555 (WP_013926475.1, 228 aa)
- PurS, Phosphoribosylformylglycinamidine (FGAM) synthase, PurS subunit (COG1828; EC 6.3.5.3): RUNSL_RS18535 (WP_013929448.1, 83 aa)
- PurM, Phosphoribosylaminoimidazole (AIR) synthetase (COG0150; EC 6.3.3.1): RUNSL_RS05600 (WP_013926873.1, 388 aa)
- PurK, Phosphoribosylaminoimidazole carboxylase (NCAIR synthetase) (COG0026; EC 6.3.4.18): RUNSL_RS18215 (WP_169705150.1, 374 aa)
- PurE, Phosphoribosylcarboxyaminoimidazole (NCAIR) mutase (COG0041; EC 5.4.99.18): RUNSL_RS26710 (WP_013931004.1, 164 aa)
- PurC, Phosphoribosylaminoimidazole-succinocarboxamide (SAICAR) synthase (COG0152; EC 6.3.2.6): RUNSL_RS21505 (WP_013930005.1, 315 aa)
- PurB, Adenylosuccinate lyase (COG0015; EC 4.3.2.2): RUNSL_RS02640 (WP_013926296.1, 438 aa), RUNSL_RS26950 (WP_013931052.1, 447 aa)
- PurH, Phosphoribosylaminoimidazolecarboxamide formyltransferase (AICAR transformylase) (COG0138; EC 2.1.2.3): RUNSL_RS07255 (WP_041342489.1, 512 aa)
- PurA, Adenylosuccinate synthase (COG0104; EC 6.3.4.4): RUNSL_RS17570 (WP_013929250.1, 429 aa)
- GuaB, IMP dehydrogenase/GMP reductase (COG0516; EC 1.1.1.205): RUNSL_RS27405 (WP_013931142.1, 490 aa)
- GuaA1, GMP synthase, glutamine amidotransferase domain (COG0518; EC 6.3.5.2): RUNSL_RS02935 (WP_013926354.1, 508 aa), RUNSL_RS11910 (WP_013928138.1, 236 aa), RUNSL_RS15120 (WP_013928769.1, 277 aa)
- GuaA2, GMP synthase, PP-ATPase domain/subunit (COG0519; EC 6.3.5.2): RUNSL_RS02935 (WP_013926354.1, 508 aa)
Not found in this genome: PurT (COG0027), PurP (COG1759), PurO (COG3363)
